Organism: Miscanthus sinensis
Source: MapMan bin assignment (PLAZA 5.0)

Genes assigned to this bin (2):
- Misin06G245600
- Misin05G261000

MapMan bin: Secondary metabolism > phenolics > flavonoid biosynthesis > chalcones > chalcone synthase activity > regulatory substrate adaptor of SCF ubiquitin ligase (KFB-CHS)
Identifier: 9.2.2.2.1.2
Parent bin: Secondary metabolism > phenolics > flavonoid biosynthesis > chalcones > chalcone synthase activity
